MapMan bin: Nutrient uptake > nitrogen assimilation > ammonium assimilation > glutamine synthetase activities > plastidial glutamine synthetase (GLN2)
Species: Hordeum vulgare
Database: MapMan bin assignment (PLAZA 5.0)
Identifier: 25.1.4.1.2
Parent bin: Nutrient uptake > nitrogen assimilation > ammonium assimilation > glutamine synthetase activities

Genes assigned to this bin (1):
- Horvu_MOREX_2H01G690100
